Pathway: Lipoic acid metabolism - Seriola lalandi dorsalis (Yellowtail amberjack)
KEGG pathway slal00785
Organism: Seriola lalandi dorsalis (Yellowtail amberjack) (Eukaryotes > Animals > Fishes > other Teleostei)
Projected from a reference pathway through KEGG orthologs, so not all of it need apply to this organism.
Class: Metabolism > Metabolism of cofactors and vitamins

[Pyruvate oxidation, pyruvate => acetyl-CoA (module M00307, complete in this genome)]
1. Pyruvate + Thiamin diphosphate => 2-(alpha-Hydroxyethyl)thiamine diphosphate. Pyruvate + Thiamin diphosphate <=> 2-(alpha-Hydroxyethyl)thiamine diphosphate + CO2 (R00014, EC 1.2.4.1). Catalysed by pyruvate dehydrogenase E1 component subunit alpha: pdha1b (111647281), pdha1a (111666255); pyruvate dehydrogenase E1 component subunit beta: pdhb (111668207).
2. 2-(alpha-Hydroxyethyl)thiamine diphosphate + Enzyme N6-(lipoyl)lysine <=> [Dihydrolipoyllysine-residue acetyltransferase] S-acetyldihydrolipoyllysine + Thiamin diphosphate (R03270, EC 1.2.4.1). Catalysed by pyruvate dehydrogenase E1 component subunit alpha: pdha1b, pdha1a; pyruvate dehydrogenase E1 component subunit beta: pdhb.
3. [Dihydrolipoyllysine-residue acetyltransferase] S-acetyldihydrolipoyllysine => Acetyl-CoA + Enzyme N6-(dihydrolipoyl)lysine. Acetyl-CoA + Enzyme N6-(dihydrolipoyl)lysine <=> CoA + [Dihydrolipoyllysine-residue acetyltransferase] S-acetyldihydrolipoyllysine (R02569, EC 2.3.1.12). Catalysed by pyruvate dehydrogenase E2 component (dihydrolipoyllysine-residue acetyltransferase): dlat (111666178).
Alternative to steps 1-3: Pyruvate => Acetyl-CoA. Pyruvate + CoA + NAD+ <=> Acetyl-CoA + CO2 + NADH + H+ (R00209, EC 1.2.1.104). Catalysed by pyruvate dehydrogenase E1 component subunit alpha: pdha1b, pdha1a; pyruvate dehydrogenase E1 component subunit beta: pdhb; dihydrolipoyl dehydrogenase: dld (111650494); pyruvate dehydrogenase E2 component (dihydrolipoyllysine-residue acetyltransferase): dlat.
4. Enzyme N6-(dihydrolipoyl)lysine <=> Enzyme N6-(lipoyl)lysine. Enzyme N6-(dihydrolipoyl)lysine + NAD+ <=> Enzyme N6-(lipoyl)lysine + NADH + H+ (R07618, EC 1.8.1.4). Catalysed by dihydrolipoyl dehydrogenase: dld.

[Glycine cleavage system (module M00621, complete in this genome)]
1. Glycine + Lipoylprotein <=> [Protein]-S8-aminomethyldihydrolipoyllysine + CO2 (R03425, EC 1.4.4.2). Catalysed by glycine cleavage system P protein (glycine dehydrogenase): gldc (111651677).
2. [Protein]-S8-aminomethyldihydrolipoyllysine + Tetrahydrofolate <=> Dihydrolipoylprotein + 5,10-Methylenetetrahydrofolate + Ammonia (R04125, EC 2.1.2.10). Catalysed by glycine cleavage system T protein (aminomethyltransferase): amt (111665100).
3. Dihydrolipoylprotein <=> Lipoylprotein. Dihydrolipoylprotein + NAD+ <=> Lipoylprotein + NADH + H+ (R03815, EC 1.8.1.4). Catalysed by dihydrolipoyl dehydrogenase: dld.
4. From the substrate of step 2: Glycine + Tetrahydrofolate => Ammonia + 5,10-Methylenetetrahydrofolate. Glycine + Tetrahydrofolate + NAD+ <=> 5,10-Methylenetetrahydrofolate + Ammonia + CO2 + NADH + H+ (R01221, EC 1.4.1.27). Catalysed by glycine cleavage system P protein (glycine dehydrogenase): gldc; dihydrolipoyl dehydrogenase: dld; glycine cleavage system T protein (aminomethyltransferase): amt; glycine cleavage system H protein: 111653315, gcshb (111658346).

[Lipoic acid biosynthesis, animals and bacteria, octanoyl-ACP => dihydrolipoyl-H => dihydrolipoyl-E2 (module M00883, complete in this genome)]
1. Octanoyl-[acp] => [Glycine cleavage system H]-N6-octanoyl-L-lysine. Octanoyl-[acp] + Glycine cleavage system H <=> [Glycine cleavage system H]-N6-octanoyl-L-lysine + Acyl-carrier protein (R12428, EC 2.3.1.181). Catalysed by lipoyl(octanoyl) transferase 2: lipt2 (111663345).
2. [Glycine cleavage system H]-N6-octanoyl-L-lysine => Dihydrolipoylprotein. [Glycine cleavage system H]-N6-octanoyl-L-lysine + [Fe-S] cluster scaffold protein carrying a [4Fe-4S]2+ cluster + 2 S-Adenosyl-L-methionine + 2 Reduced [2Fe-2S] ferredoxin + 8 H+ <=> Dihydrolipoylprotein + [Fe-S] cluster scaffold protein + 2 Hydrogen sulfide + 4 Fe2+ + 2 L-Methionine + 2 5'-Deoxyadenosine + 2 Oxidized [2Fe-2S] ferredoxin (R12424, EC 2.8.1.8). Catalysed by lipoyl synthase: lias (111664070).
3. Dihydrolipoylprotein => Enzyme N6-(dihydrolipoyl)lysine. Dihydrolipoylprotein + Lipoyl-carrier protein E2 <=> Glycine cleavage system H + Enzyme N6-(dihydrolipoyl)lysine (R12432, EC 2.3.1.204). Catalysed by lipoyltransferase 1: lipt1 (111646844).

[Lipoic acid biosynthesis, plants and bacteria, octanoyl-ACP => dihydrolipoyl-E2/H (module M00881, partly present)]
1. Octanoyl-[acp] => [Lipoyl-carrier protein E2]-N6-octanoyl-L-lysine. Octanoyl-[acp] + Lipoyl-carrier protein E2 <=> [Lipoyl-carrier protein E2]-N6-octanoyl-L-lysine + Acyl-carrier protein (R12427, EC 2.3.1.181). Catalysed by lipoyltransferase 1: lipt1.
2. [Lipoyl-carrier protein E2]-N6-octanoyl-L-lysine => Enzyme N6-(dihydrolipoyl)lysine. [Lipoyl-carrier protein E2]-N6-octanoyl-L-lysine + [Fe-S] cluster scaffold protein carrying a [4Fe-4S]2+ cluster + 2 S-Adenosyl-L-methionine + 2 Reduced [2Fe-2S] ferredoxin + 8 H+ <=> Enzyme N6-(dihydrolipoyl)lysine + [Fe-S] cluster scaffold protein + 2 Hydrogen sulfide + 4 Fe2+ + 2 L-Methionine + 2 5'-Deoxyadenosine + 2 Oxidized [2Fe-2S] ferredoxin (R12423, EC 2.8.1.8). Catalysed by lipoyl synthase: lias.
3. From the substrate of step 1: Octanoyl-[acp] => [Glycine cleavage system H]-N6-octanoyl-L-lysine. Reaction R12428 (lipt2), as in step 1 of module M00883.
4. [Glycine cleavage system H]-N6-octanoyl-L-lysine => Dihydrolipoylprotein. Reaction R12424 (lias), as in step 2 of module M00883.

[Further reactions]
Links Enzyme N6-(dihydrolipoyl)lysine + 2-Methylpropanoyl-CoA and [Dihydrolipoyllysine-residue (2-methylpropanoyl)transferase] S-(2-methylpropanoyl)dihydrolipoyllysine. 2-Methylpropanoyl-CoA + Enzyme N6-(dihydrolipoyl)lysine <=> CoA + [Dihydrolipoyllysine-residue (2-methylpropanoyl)transferase] S-(2-methylpropanoyl)dihydrolipoyllysine (R02662, EC 2.3.1.168). Catalysed by 2-oxoisovalerate dehydrogenase E2 component (dihydrolipoyl transacylase): dbt (111668189).
Links Enzyme N6-(dihydrolipoyl)lysine + (S)-2-Methylbutanoyl-CoA and [Dihydrolipoyllysine-residue (2-methylpropanoyl)transferase] S-(2-methylbutanoyl)dihydrolipoyllysine. (S)-2-Methylbutanoyl-CoA + Enzyme N6-(dihydrolipoyl)lysine <=> CoA + [Dihydrolipoyllysine-residue (2-methylpropanoyl)transferase] S-(2-methylbutanoyl)dihydrolipoyllysine (R03174, EC 2.3.1.168). Catalysed by 2-oxoisovalerate dehydrogenase E2 component (dihydrolipoyl transacylase): dbt.
Links Enzyme N6-(dihydrolipoyl)lysine + 3-Methylbutanoyl-CoA and [Dihydrolipoyllysine-residue (2-methylpropanoyl)transferase] S-(3-methylbutanoyl)dihydrolipoyllysine. 3-Methylbutanoyl-CoA + Enzyme N6-(dihydrolipoyl)lysine <=> CoA + [Dihydrolipoyllysine-residue (2-methylpropanoyl)transferase] S-(3-methylbutanoyl)dihydrolipoyllysine (R04097, EC 2.3.1.168). Catalysed by 2-oxoisovalerate dehydrogenase E2 component (dihydrolipoyl transacylase): dbt.
2-Oxoglutarate + Thiamin diphosphate => 3-Carboxy-1-hydroxypropyl-ThPP. 2-Oxoglutarate + Thiamin diphosphate <=> 3-Carboxy-1-hydroxypropyl-ThPP + CO2 (R00621, EC 1.2.4.2). Catalysed by 2-oxoglutarate dehydrogenase E1 component: 111647406, ogdhl (111654687), ogdhb (111659486).
3-Carboxy-1-hydroxypropyl-ThPP + Enzyme N6-(lipoyl)lysine <=> [Dihydrolipoyllysine-residue succinyltransferase] S-succinyldihydrolipoyllysine + Thiamin diphosphate (R03316, EC 1.2.4.2). Catalysed by 2-oxoglutarate dehydrogenase E1 component: 111647406, ogdhl, ogdhb.
Links Thiamin diphosphate + 3-Methyl-2-oxobutanoic acid and 2-Methyl-1-hydroxypropyl-ThPP. 3-Methyl-2-oxobutanoic acid + Thiamin diphosphate <=> 2-Methyl-1-hydroxypropyl-ThPP + CO2 (R07599, EC 1.2.4.4). Catalysed by 2-oxoisovalerate dehydrogenase E1 component subunit alpha: bckdha (111662265); 2-oxoisovalerate dehydrogenase E1 component subunit beta: bckdhb (111658083).
Links 2-Methyl-1-hydroxypropyl-ThPP + Enzyme N6-(lipoyl)lysine and Thiamin diphosphate + [Dihydrolipoyllysine-residue (2-methylpropanoyl)transferase] S-(2-methylpropanoyl)dihydrolipoyllysine. 2-Methyl-1-hydroxypropyl-ThPP + Enzyme N6-(lipoyl)lysine <=> [Dihydrolipoyllysine-residue (2-methylpropanoyl)transferase] S-(2-methylpropanoyl)dihydrolipoyllysine + Thiamin diphosphate (R07600, EC 1.2.4.4). Catalysed by 2-oxoisovalerate dehydrogenase E1 component subunit alpha: bckdha; 2-oxoisovalerate dehydrogenase E1 component subunit beta: bckdhb.
Links Thiamin diphosphate + 4-Methyl-2-oxopentanoate and 3-Methyl-1-hydroxybutyl-ThPP. 4-Methyl-2-oxopentanoate + Thiamin diphosphate <=> 3-Methyl-1-hydroxybutyl-ThPP + CO2 (R07601, EC 1.2.4.4). Catalysed by 2-oxoisovalerate dehydrogenase E1 component subunit alpha: bckdha; 2-oxoisovalerate dehydrogenase E1 component subunit beta: bckdhb.
Links 3-Methyl-1-hydroxybutyl-ThPP + Enzyme N6-(lipoyl)lysine and Thiamin diphosphate + [Dihydrolipoyllysine-residue (2-methylpropanoyl)transferase] S-(3-methylbutanoyl)dihydrolipoyllysine. 3-Methyl-1-hydroxybutyl-ThPP + Enzyme N6-(lipoyl)lysine <=> [Dihydrolipoyllysine-residue (2-methylpropanoyl)transferase] S-(3-methylbutanoyl)dihydrolipoyllysine + Thiamin diphosphate (R07602, EC 1.2.4.4). Catalysed by 2-oxoisovalerate dehydrogenase E1 component subunit alpha: bckdha; 2-oxoisovalerate dehydrogenase E1 component subunit beta: bckdhb.
Links Thiamin diphosphate + (S)-3-Methyl-2-oxopentanoic acid and 2-Methyl-1-hydroxybutyl-ThPP. (S)-3-Methyl-2-oxopentanoic acid + Thiamin diphosphate <=> 2-Methyl-1-hydroxybutyl-ThPP + CO2 (R07603, EC 1.2.4.4). Catalysed by 2-oxoisovalerate dehydrogenase E1 component subunit alpha: bckdha; 2-oxoisovalerate dehydrogenase E1 component subunit beta: bckdhb.
Links 2-Methyl-1-hydroxybutyl-ThPP + Enzyme N6-(lipoyl)lysine and Thiamin diphosphate + [Dihydrolipoyllysine-residue (2-methylpropanoyl)transferase] S-(2-methylbutanoyl)dihydrolipoyllysine. 2-Methyl-1-hydroxybutyl-ThPP + Enzyme N6-(lipoyl)lysine <=> [Dihydrolipoyllysine-residue (2-methylpropanoyl)transferase] S-(2-methylbutanoyl)dihydrolipoyllysine + Thiamin diphosphate (R07604, EC 1.2.4.4). Catalysed by 2-oxoisovalerate dehydrogenase E1 component subunit alpha: bckdha; 2-oxoisovalerate dehydrogenase E1 component subunit beta: bckdhb.
Thiamin diphosphate + 2-Oxoadipate => 4-Carboxy-1-hydroxybutyryl-ThPP. 2-Oxoadipate + Thiamin diphosphate <=> 4-Carboxy-1-hydroxybutyryl-ThPP + CO2 (R13166, EC 1.2.4.-). Catalysed by 2-oxoadipate dehydrogenase E1 component: dhtkd1 (111670862).
4-Carboxy-1-hydroxybutyryl-ThPP + Enzyme N6-(lipoyl)lysine <=> [Dihydrolipoyllysine-residue succinyltransferase] S-glutaryldihydrolipoyllysine + Thiamin diphosphate (R13167, EC 1.2.4.-). Catalysed by 2-oxoadipate dehydrogenase E1 component: dhtkd1.
[Dihydrolipoyllysine-residue succinyltransferase] S-glutaryldihydrolipoyllysine => Enzyme N6-(dihydrolipoyl)lysine + Glutaryl-CoA. Glutaryl-CoA + Enzyme N6-(dihydrolipoyl)lysine <=> CoA + [Dihydrolipoyllysine-residue succinyltransferase] S-glutaryldihydrolipoyllysine (R02571, EC 2.3.1.61). Catalysed by 2-oxoglutarate dehydrogenase E2 component (dihydrolipoamide succinyltransferase): 111653039, dlst (111663198).
[Dihydrolipoyllysine-residue succinyltransferase] S-succinyldihydrolipoyllysine => Succinyl-CoA + Enzyme N6-(dihydrolipoyl)lysine. Succinyl-CoA + Enzyme N6-(dihydrolipoyl)lysine <=> CoA + [Dihydrolipoyllysine-residue succinyltransferase] S-succinyldihydrolipoyllysine (R02570, EC 2.3.1.61). Catalysed by 2-oxoglutarate dehydrogenase E2 component (dihydrolipoamide succinyltransferase): 111653039, dlst.
Lipoyl-AMP => Enzyme N6-(lipoyl)lysine. Lipoyl-AMP + Lipoyl-carrier protein E2 <=> Enzyme N6-(lipoyl)lysine + AMP (R12450). Catalysed by lipoyltransferase 1: lipt1.

[Modules complete in this genome]
Glycine cleavage system (M00621)
Pyruvate oxidation, pyruvate => acetyl-CoA (M00307)
Lipoic acid biosynthesis, eukaryotes, octanoyl-ACP => dihydrolipoyl-H (M00882)
Lipoic acid biosynthesis, animals and bacteria, octanoyl-ACP => dihydrolipoyl-H => dihydrolipoyl-E2 (M00883)
